Biosynthesis of various plant secondary metabolites - Acinetobacter indicus
KEGG pathway aid00999
Organism: Acinetobacter indicus (Prokaryotes > Bacteria > other Gammaproteobacteria > Acinetobacter)
The steps and any description are KEGG's general ones. This genome's genes are matched to them by orthology.
Class: Metabolism > Biosynthesis of other secondary metabolites

[Reactions]
- L-Methionine => S-Adenosyl-L-methionine. Orthophosphate + Diphosphate + S-Adenosyl-L-methionine <=> ATP + L-Methionine + H2O (R00177, EC 2.5.1.6). Catalysed by S-adenosylmethionine synthetase: CTZ23_08230.
- 3-Dehydroshikimate => 3,5-Dehydroshikimate. 3-Dehydroshikimate + NADP+ <=> 3,5-Dehydroshikimate + NADPH + H+ (R12885, EC 1.1.1.25). Catalysed by shikimate dehydrogenase: CTZ23_01780.
